One subsystem of AGORA2 Exiguobacterium aurantiacum DSM 6208, a genome-scale metabolic model of Exiguobacterium aurantiacum DSM 6208, version 2.01: 143 reactions and 108 genes.

1. Demand for ATP, Cytosolic
   ATP + Water -> ADP + proton + hydrogenphosphate  (cytosol)

2. DNA replication
   -> DNA replication  (cytosol)
   Genes: g.241173.CDS.1845 and g.241173.CDS.233 and g.241173.CDS.1251 and g.241173.CDS.1488 and g.241173.CDS.218 and g.241173.CDS.3046 and g.241173.CDS.301 and (g.241173.CDS.83 or g.241173.CDS.2323) and g.241173.CDS.2769 and g.241173.CDS.213 and g.241173.CDS.1119 and g.241173.CDS.903 and g.241173.CDS.1238 and unknown gene and g.241173.CDS.1707 and g.241173.CDS.2580 and g.241173.CDS.343 and g.241173.CDS.792 and g.241173.CDS.299 and g.241173.CDS.2518 and (g.241173.CDS.1859 or g.241173.CDS.2792) and g.241173.CDS.3028 and g.241173.CDS.911

3. Protein biosynthesis
   -> Protein biosynthesis  (cytosol)
   Genes: g.241173.CDS.1018 and g.241173.CDS.2399 and g.241173.CDS.699 and g.241173.CDS.970 and g.241173.CDS.344 and g.241173.CDS.753 and g.241173.CDS.2127 and g.241173.CDS.2234 and g.241173.CDS.2038 and g.241173.CDS.2596 and g.241173.CDS.1334 and g.241173.CDS.94 and g.241173.CDS.524 and g.241173.CDS.2744 and unknown gene and g.241173.CDS.89 and g.241173.CDS.2868 and g.241173.CDS.1480 and g.241173.CDS.207 and g.241173.CDS.854 and g.241173.CDS.330 and g.241173.CDS.431 and g.241173.CDS.250 and unknown gene and g.241173.CDS.479 and g.241173.CDS.673 and g.241173.CDS.91 and g.241173.CDS.547 and g.241173.CDS.640 and g.241173.CDS.1369 and g.241173.CDS.433 and g.241173.CDS.2021 and g.241173.CDS.2764 and g.241173.CDS.252 and g.241173.CDS.1003 and g.241173.CDS.1767 and g.241173.CDS.1736 and g.241173.CDS.219 and g.241173.CDS.66 and g.241173.CDS.54 and g.241173.CDS.1508 and g.241173.CDS.2076 and g.241173.CDS.358 and g.241173.CDS.830 and g.241173.CDS.624 and g.241173.CDS.508 and g.241173.CDS.449 and g.241173.CDS.883 and g.241173.CDS.262 and g.241173.CDS.956 and g.241173.CDS.865 and g.241173.CDS.385 and g.241173.CDS.436 and g.241173.CDS.2061 and g.241173.CDS.1938 and g.241173.CDS.185 and unknown gene and g.241173.CDS.796 and g.241173.CDS.697 and g.241173.CDS.2112 and g.241173.CDS.485 and g.241173.CDS.1361 and unknown gene and g.241173.CDS.515 and g.241173.CDS.1295 and g.241173.CDS.67 and g.241173.CDS.1182 and g.241173.CDS.122 and g.241173.CDS.1910 and g.241173.CDS.812 and g.241173.CDS.1294 and g.241173.CDS.1742 and g.241173.CDS.1749 and g.241173.CDS.108 and unknown gene and g.241173.CDS.518 and g.241173.CDS.99

4. RNA transcription
   -> RNA transcription  (cytosol)
   Genes: g.241173.CDS.1203 and (g.241173.CDS.2917 or g.241173.CDS.665) and g.241173.CDS.560 and unknown gene and g.241173.CDS.150 and g.241173.CDS.550 and unknown gene and g.241173.CDS.2860 and g.241173.CDS.2274 and g.241173.CDS.2096 and g.241173.CDS.879 and g.241173.CDS.2123 and g.241173.CDS.31

Boundary reactions, cytosol, leaves the system: 2-(Hydroxymethyl)phenol; 5-Methylthio-D-ribose; Hydroquinone; L-homocysteine; teichuronic acid (GlcA + GalNac, 45 repeating unit).

Boundary reactions, cytosol, both ways: 4,5-dihydroxy-2,3-pentanedione; Produced biomass; Peptidoglycan polymer (n-1 subunits).

Boundary reactions, extracellular space, both ways: 1,2-Diacyl-sn-glycerol (dioctadecanoyl, n-C18:0); meso-2,6-Diaminoheptanedioate; 3-methyl-2-oxopentanoate; 4-Aminobenzoate; 4-hydroxybenzoate; L-kynurenine; Tyr-194 of apo-glycogenin protein (primer for glycogen synthesis); Acetate; Acetaldehyde; N-acetyl-D-glucosamine; Adenosine; L-alanyl-L-aspartate; L-alanyl-L-glutamine; L-alanyl-L-glutamate; L-alanylglycine; L-alanyl-L-histidine; L-alanyl-L-leucine; L-alanyl-L-threonine; L-arabinose; Arbutin; L-arginine; Arsenobetaine; arsenite; arsenate; Biotin; calcium(2+); Cadmium; cellobiose; L-cysteinylglycine; Choline; Choline sulfate; Chloride; Carbon dioxide; Co2+; crotonobetaine; Cu2+; Cytidine; 2-deoxyadenosine; Deoxycytidine; Dextrin; Deoxyguanosine; Deoxyinosine; 2-deoxy-D-ribose; Deoxyuridine; Ethanol; Fe2+; Fe3+; Formate; D-Fructose; galactitol; D-Glucosamine; gamma-butyrobetaine; glycolaldehyde; D-glucose; L-glutamine; L-glutamate; Glycyl-L-asparagine; Glycyl-L-aspartate; glycine betaine; Glycerol; Glycerol 3-phosphate; Gly-Cys; Glycyl-L-glutamine; Glycyl-L-glutamate; glycogen, structure 2 (glycogenin-1,6-{7[1,4-Glc], 4[1,4-Glc]}); glycogen, structure 4 (glycogenin-1,6-{2[1,4-Glc], [1,4-Glc]}); glycogen, structure 5 (glycogenin-2[1,4-Glc]); Glycylleucine; Glycyl-L-methionine; Glycylphenylalanine; Glycylproline; Glycyl-L-tyrosine; Guanine; proton; Water; Hg2+; Hypoxanthine; L-isoleucine; Inosine; potassium; L-lactate; L-leucine; L-lysine; Maltose; Maltohexaose; maltotriose; D-Mannose; D-Methionine; L-methionine; L-methionyl-L-alanine; L-Methionine Sulfoxide; magnesium; Mn2+; D-Mannitol; Sodium; Nicotinate; Ammonium; Nitrite; Nitrate; O2; Ornithine; oxalate(2-); Lead; L-phenylalanine; Protoheme; hydrogenphosphate; Phenylpropanoate; L-proline; Putrescine; D-ribose; Riboflavin; Salicin; D-glucitol; sulfate; Spermidine; starch, structure 1 (1,6-{7[1,4-Glc], 4[1,4-Glc]}); starch, structure 2 (1,6-{2[1,4-Glc], [1,4-Glc]}); Succinate; Sucrose; Thiamin; L-threonine; Thymidine; Trehalose; thiosulfate(2-); L-tyrosine; uracil; Urea; Uridine; L-valine; Xanthine; Zinc.

Subsystem: Exchange/demand reaction